Fructose and mannose metabolism - Clostridium saccharobutylicum
KEGG pathway csb00051
Organism: Clostridium saccharobutylicum (Prokaryotes > Bacteria > Clostridia > Clostridium)
Derived from the reference map by orthology, which does not show that the pathway is active here.
Class: Metabolism > Carbohydrate metabolism

GDP-Man biosynthesis, Fru-6P => GDP-Man (module M01000, partly present)
(1) D-Fructose 6-phosphate <=> D-Mannose 6-phosphate. D-Mannose 6-phosphate <=> D-Fructose 6-phosphate (R00772, EC 5.3.1.8). Catalysed by mannose-6-phosphate isomerase: pmi (CLSA_c12410).
(2) D-Mannose 6-phosphate <=> D-Mannose 1-phosphate. Reaction R01818. No gene is listed for this step.
(3) D-Mannose 1-phosphate => GDP-mannose. GTP + D-Mannose 1-phosphate <=> Diphosphate + GDP-mannose (R00885, EC 2.7.7.13). Catalysed by mannose-1-phosphate guanylyltransferase: manC (CLSA_c03520), CLSA_c42360.

Further reactions
- D-Fructose => D-Fructose 6-phosphate. ATP + D-Fructose <=> ADP + D-Fructose 6-phosphate (R00760, EC 2.7.1.4). Catalysed by fructokinase: ydjE (CLSA_c44270).
- D-Fructose 6-phosphate => D-Fructose 1,6-bisphosphate. ATP + D-Fructose 6-phosphate <=> ADP + D-Fructose 1,6-bisphosphate (R00756, EC 2.7.1.11). Catalysed by 6-phosphofructokinase 1: pfkA (CLSA_c42910); ATP-dependent phosphofructokinase / diphosphate-dependent phosphofructokinase: pfkA2 (CLSA_c12430), pfp (CLSA_c40070).
- D-Fructose 1,6-bisphosphate => D-Fructose 6-phosphate. D-Fructose 1,6-bisphosphate + H2O <=> D-Fructose 6-phosphate + Orthophosphate (R00762, EC 3.1.3.11). Catalysed by fructose-1,6-bisphosphatase III: fbp (CLSA_c07060).
- D-Fructose 6-phosphate <=> D-Fructose 1,6-bisphosphate. Diphosphate + D-Fructose 6-phosphate <=> Orthophosphate + D-Fructose 1,6-bisphosphate (R00764, EC 2.7.1.90). Catalysed by ATP-dependent phosphofructokinase / diphosphate-dependent phosphofructokinase: pfkA2, pfp.
- D-Fructose 1,6-bisphosphate <=> D-Glyceraldehyde 3-phosphate. D-Fructose 1,6-bisphosphate <=> Glycerone phosphate + D-Glyceraldehyde 3-phosphate (R01068, EC 4.1.2.13). Catalysed by fructose-bisphosphate aldolase, class II: iolJ (CLSA_c12110), fba (CLSA_c23500).
- D-Glyceraldehyde 3-phosphate <=> Glycerone phosphate (R01015, EC 5.3.1.1). Catalysed by triosephosphate isomerase (TIM): tpiA (CLSA_c40410).
- D-Fructose 1-phosphate <=> Glycerone phosphate + D-Glyceraldehyde (R02568, EC 4.1.2.13). Catalysed by fructose-bisphosphate aldolase, class II: iolJ, fba.
- D-Fructose 1-phosphate => D-Fructose 1,6-bisphosphate. ATP + D-Fructose 1-phosphate <=> ADP + D-Fructose 1,6-bisphosphate (R13203, EC 2.7.1.56). Catalysed by 1-phosphofructokinase: fruK (CLSA_c22150).
- D-Fructose => D-Fructose 1-phosphate. Protein N(pi)-phospho-L-histidine + D-Fructose <=> Protein histidine + D-Fructose 1-phosphate (R03232, EC 2.7.1.202). Catalysed by fructose PTS system EIIBC or EIIC component: CLSA_c22160.
- D-Mannose => D-Mannose 6-phosphate. Protein N(pi)-phospho-L-histidine + D-Mannose <=> Protein histidine + D-Mannose 6-phosphate (R02630, EC 2.7.1.191). Catalysed by mannose PTS system EIIA component: CLSA_c20640, CLSA_c44690; mannose PTS system EIIAB component: CLSA_c09640, CLSA_c20650, CLSA_c22110, CLSA_c44700; mannose PTS system EIIC component: sorA1 (CLSA_c09650), sorA2 (CLSA_c20660), sorA3 (CLSA_c22120); mannose PTS system EIID component: manZ1 (CLSA_c09660), manZ2 (CLSA_c20670), manZ3 (CLSA_c22130).
- 1,4-beta-D-Mannan => D-Mannose. 1,4-beta-D-Mannan + (n-1) H2O <=> n D-Mannose (R01332, EC 3.2.1.78). Catalysed by mannan endo-1,4-beta-mannosidase: CLSA_c27120.
- Fructan => D-Fructose. Fructan(n+1) + H2O <=> D-Fructose + Fructan(n) (R00879, EC 3.2.1.80). Catalysed by fructan beta-fructosidase: fruA (CLSA_c20680).
- D-Allose 6-phosphate <=> D-Allulose 6-phosphate (R09030, EC 5.3.1.6). Catalysed by ribose 5-phosphate isomerase B: ywlF1 (CLSA_c05040), ywlF2 (CLSA_c10220).
